L-proline biosynthesis in Pseudodesulfovibrio piezophilus C1TLV30

Class: Amino-acid biosynthesis. Proteins placed by automatic annotation (unreviewed entries).

Sub-pathway: L-glutamate 5-semialdehyde from L-glutamate
Step 1 of 2: glutamate 5-kinase (EC 2.7.2.11). Genes: proB (BN4_11309, M1WJV3)
  L-glutamate + ATP = L-glutamyl 5-phosphate + ADP [RHEA:14877]
Step 2 of 2: glutamate-5-semialdehyde dehydrogenase (EC 1.2.1.41). Genes: proA (BN4_10973, M1WLP3)
  L-glutamate 5-semialdehyde + phosphate + NADP(+) = L-glutamyl 5-phosphate + NADPH + H(+) [RHEA:19541]

Sub-pathway: L-glutamate 5-semialdehyde from L-ornithine
Step 1 of 1: ornithine aminotransferase (EC 2.6.1.13). Genes: rocD (BN4_11966, M1WK93)
  a 2-oxocarboxylate + L-ornithine = L-glutamate 5-semialdehyde + an L-alpha-amino acid [RHEA:13877]

Sub-pathway: L-proline from L-glutamate 5-semialdehyde
Step 1 of 1: pyrroline-5-carboxylate reductase (EC 1.5.1.2). Genes: proC (BN4_10518, M1WJE5)
  L-proline + NAD(+) = (S)-1-pyrroline-5-carboxylate + NADH + 2 H(+) [RHEA:14105]
  L-proline + NADP(+) = (S)-1-pyrroline-5-carboxylate + NADPH + 2 H(+) [RHEA:14109]
